Organism: Homo sapiens
Evidence: text mining, prediction, high-throughput screens or automatic expansion of pathway diagrams; not curated as such by hand

Text-mined or predicted regulation:
Transcription factors without a cited paper, each regulates transcription of [this gene product]: CEBPA, ETS1, FOXA1, RUNX1, STAT1, TAL1 [PAZAR, DoRothEA confidence D]; NR2C2 [ReMap, DoRothEA confidence D]; TAF1 [ENCODE-proximal]; VDR [ARACNe-GTEx, PAZAR, DoRothEA confidence D]

Target: ABHD17B
Identifier: Q5VST6
Protein name: Alpha/beta hydrolase domain-containing protein 17B